Organism: Arabidopsis thaliana
Source: MapMan bin assignment (MapMan store resource 532)

Genes assigned to this bin (4):
- SCL28 (SC35-like splicing factor 28)
- SCL30 (SC35-like splicing factor 30)
- SCL30A (SC35-like splicing factor 30A)
- SCL33 (SC35-like splicing factor 33)

MapMan bin: RNA processing > pre-RNA splicing > spliceosome-associated non-snRNP factor activities > splicing factor (SCL28/30/33)
Identifier: 16.1.4.2
Parent bin: RNA processing > pre-RNA splicing > spliceosome-associated non-snRNP factor activities
